One subsystem of Gut microbiome atlas model msp_1577, a genome-scale metabolic model of unclassified Clostridiales 5 (metagenomic species pangenome msp_1577): 4 reactions.
The model file names no subsystems; reactions are grouped by the subsystem or pathway that their identifiers have in BiGG, VMH, KEGG or MetaCyc, so a group may be only a fragment of its pathway.

reaction | equation | compartment | EC | gene rule | PMID
Acetyl-CoA:orthophosphate acetyltransferase | Phosphate + Acetyl-CoA + H+ <-> CoA + Acetylphosphate | cytosol | 2.3.1.8 | - | -
Taurine:2-oxoglutarate aminotransferase | 2-Oxoglutarate + Taurine <-> L-Glutamate + Sulfoacetaldehyde | cytosol | 2.6.1.55 | - | -
rxn01758 | H2O + NAD + 3-Sulfinoalanine -> NADH + H+ + L-Cysteate | cytosol | - | - | -
(5-Glutamyl)-peptide:amino-acid 5-glutamyltransferase | H+ + Taurine + (5-L-Glutamyl)-peptide <-> 5-Glutamyl-taurine + Peptide | cytosol | 2.3.2.2 | - | -

Subsystem: Taurine and hypotaurine metabolism